EMBL GEMs Phormidium ambiguum IAM M 71: Inorganic Ion Transport and Metabolism
Organism: Phormidium ambiguum IAM M 71
39 reactions and 40 genes.
The model file names no subsystems; reactions are grouped by the subsystem or pathway that their identifiers have in BiGG, VMH, KEGG or MetaCyc, so a group may be only a fragment of its pathway.

1. Calcium (Ca+2) transport out via proton antiport (periplasm)
   Calcium [cytosol] + H+ [periplasm] => H+ [cytosol] + Calcium [periplasm]
   Genes: WP_073591924.1

2. Calcium / sodium antiporter (1:1)
   Calcium [cytosol] + Sodium [periplasm] <=> Sodium [cytosol] + Calcium [periplasm]
   Genes: WP_073593131.1

3. Chloride transport out via proton antiport (2:1) (periplasm)
   H+ [cytosol] + 2 Chloride [periplasm] => 2 Chloride [cytosol] + H+ [periplasm]
   Genes: WP_073593078.1

4. Cuprous Oxidase (Cu+1), EC 1.16.3
   4 Cu+ + 4 H+ + O2 => 4 Cu2+ + 2 H2O  (periplasm)
   Genes: WP_073592161.1

5. Copper transport in via permease (no H+)
   Cu2+ [periplasm] => Cu2+ [cytosol]
   Genes: WP_073595073.1

6. FMNH2-dependent monooxygenase, EC 1.14.14.5
   Reduced FMN + Isethionic acid + O2 => FMN + Glycolaldehyde + H+ + H2O + Sulfite  (cytosol)
   Genes: WP_073595970.1

7. FMNH2-dependent monooxygenase (methanesulfonate), EC 1.14.14.5
   Reduced FMN + Methanesulfonate + O2 => Formaldehyde + FMN + H+ + H2O + Sulfite  (cytosol)
   Genes: WP_073595970.1

8. FMNH2-dependent monooxygenase (ethanesulfonate)
   Ethanesulfonate + Reduced FMN + O2 => Acetaldehyde + FMN + H+ + H2O + Sulfite  (cytosol)
   Genes: WP_073595970.1

9. FMNH2-dependent monooxygenase (butanesulfonate), EC 1.14.14.5
   Butanesulfonate + Reduced FMN + O2 => Butanal + FMN + H+ + H2O + Sulfite  (cytosol)
   Genes: WP_073595970.1

10. FMNH2-dependent monooxygenase (sulfoacetate)
   Reduced FMN + O2 + Sulfoacetate => FMN + Glyoxylate + H+ + H2O + Sulfite  (cytosol)
   Genes: WP_073595970.1

11. Magnesium (Mg+2) ABC transporter (ubtake, periplasm), EC 3.6.3.2
   ATP [cytosol] + H2O [cytosol] + Magnesium [periplasm] => ADP [cytosol] + H+ [cytosol] + Magnesium [cytosol] + Phosphate [cytosol]
   Genes: WP_073593609.1 or WP_073597460.1 or WP_084554940.1

12. Molybdate transport via ABC system (periplasm), EC 3.6.3.29
   ATP [cytosol] + H2O [cytosol] + Molybdate [periplasm] => ADP [cytosol] + H+ [cytosol] + Molybdate [cytosol] + Phosphate [cytosol]
   Genes: WP_073592961.1 and WP_073593022.1

13. Nitrious oxide transport (diffusion)
   Nitrous oxide [periplasm] <=> Nitrous oxide [cytosol]
   Genes: none (spontaneous)

14. Sodium transport out via proton antiport (cytoplasm to periplasm)
   Sodium [cytosol] + H+ [periplasm] => H+ [cytosol] + Sodium [periplasm]
   Genes: WP_073591474.1 or WP_073593252.1 or WP_073596710.1 or WP_084555032.1 or WP_084555187.1

15. Ammonia reversible transport (periplasm)
   Ammonium [periplasm] <=> Ammonium [cytosol]
   Genes: none (spontaneous)

16. Nickle (Ni+2) transport out via proton antiport (periplasm)
   Nickel [cytosol] + H+ [periplasm] => H+ [cytosol] + Nickel [periplasm]
   Genes: WP_073591565.1 or WP_073594832.1 or WP_073596110.1

17. NO transport (diffusion)
   Nitric oxide [periplasm] <=> Nitric oxide [cytosol]
   Genes: none (spontaneous)

18. O2 transport via diffusion (periplasm)
   O2 [periplasm] <=> O2 [cytosol]
   Genes: none (spontaneous)

19. Phosphate transport via ABC system (uptake, periplasm), EC 3.6.3.27
   ATP [cytosol] + H2O [cytosol] + Phosphate [periplasm] => ADP [cytosol] + H+ [cytosol] + 2 Phosphate [cytosol]
   Genes: (WP_073591488.1 and WP_073592072.1 and WP_073592898.1 and WP_073592899.1) or (WP_073592898.1 and WP_073592899.1 and WP_073592900.1 and WP_073593013.1)

20. Salmochelin S4 Fe III transport via ABC system periplasm
   ATP [cytosol] + H2O [cytosol] + Salmochelin-S4-Fe-III [periplasm] => ADP [cytosol] + H+ [cytosol] + Phosphate [cytosol] + Salmochelin-S4-Fe-III [cytosol]

21. Salmochelin S4 Fe III reduction Fe III unloading
   Reduced riboflavin + 2 Salmochelin-S4-Fe-III => 2 Fe2+ + 2 H+ + Riboflavin + 2 Salmochelin-S4  (cytosol)

22. Iron (Fe+2) transport out via proton antiport (periplasm)
   Fe2+ [cytosol] + H+ [periplasm] => H+ [cytosol] + Fe2+ [periplasm]
   Genes: WP_073596110.1

23. Iron (II) transport via ABC system (periplasm)
   ATP [cytosol] + H2O [cytosol] + Fe2+ [periplasm] => ADP [cytosol] + Fe2+ [cytosol] + H+ [cytosol] + Phosphate [cytosol]
   Genes: WP_073594221.1

24. Iron (+2) transport in via permease (no H+)
   Fe2+ [periplasm] => Fe2+ [cytosol]
   Genes: WP_073595073.1

25. Ferroxidase, EC 1.16.3.1
   4 Fe2+ + 4 H+ + O2 => 4 Fe3+ + 2 H2O  (periplasm)
   Genes: WP_073592161.1

26. Salmochelin S4 transport secretion periplasm
   H+ [periplasm] + Salmochelin-S4 [periplasm] => H+ [cytosol] + Salmochelin-S4 [extracellular space]

27. Sulfate transport via ABC system (periplasm), EC 3.6.3.25
   ATP [cytosol] + H2O [cytosol] + Sulfate [periplasm] => ADP [cytosol] + H+ [cytosol] + Phosphate [cytosol] + Sulfate [cytosol]
   Genes: WP_073594614.1 and WP_073594616.1 and WP_073594617.1 and WP_073594798.1

28. Cadmium (Cd+2) transport out via proton antiport (periplasm)
   Cadmium [cytosol] + H+ [periplasm] => H+ [cytosol] + Cadmium [periplasm]
   Genes: WP_073591565.1 or WP_073594832.1 or WP_073596110.1

29. Cadmium (+2) transport in via permease (no H+)
   Cadmium [periplasm] => Cadmium [cytosol]
   Genes: WP_073595073.1

30. Cobalt (Co+2) ABC transporter (periplasm)
   ATP [cytosol] + Co2+ [cytosol] + H2O [cytosol] => ADP [cytosol] + H+ [cytosol] + Phosphate [cytosol] + Co2+ [periplasm]
   Genes: WP_073594936.1

31. Cobalt transport in via permease (no H+)
   Co2+ [periplasm] => Co2+ [cytosol]
   Genes: WP_073595073.1

32. Cobalt (Co+2) transport out via proton antiport (periplasm)
   Co2+ [cytosol] + H+ [periplasm] => H+ [cytosol] + Co2+ [periplasm]
   Genes: WP_073591565.1 or WP_073594832.1 or WP_073596110.1

33. Potassium transport in via proton symport (periplasm)
   H+ [periplasm] + Potassium [periplasm] => H+ [cytosol] + Potassium [cytosol]
   Genes: WP_073592814.1 or WP_073593341.1 or WP_084555030.1 or (WP_073595529.1 and WP_073596622.1 and WP_073596623.1)

34. Potassium transport out via proton antiport (periplasm)
   Potassium [cytosol] + H+ [periplasm] => H+ [cytosol] + Potassium [periplasm]
   Genes: WP_073595115.1 or WP_073596844.1

35. Manganese (Mn+2) transport out via proton antiport (periplasm)
   Mn2+ [cytosol] + H+ [periplasm] => H+ [cytosol] + Mn2+ [periplasm]
   Genes: WP_073591565.1 or WP_073594832.1 or WP_073596110.1

36. Manganese transport in via permease (no H+)
   Mn2+ [periplasm] => Mn2+ [cytosol]
   Genes: WP_073595073.1

37. Zinc (Zn+2) ABC transporter, efflux (periplasm), EC 3.6.3.5
   ATP [cytosol] + H2O [cytosol] + Zinc [cytosol] => ADP [cytosol] + H+ [cytosol] + Phosphate [cytosol] + Zinc [periplasm]
   Genes: WP_073594827.1

38. Zinc transport in via permease (no H+)
   Zinc [periplasm] => Zinc [cytosol]
   Genes: WP_073595073.1

39. Zinc (Zn+2) transport out via proton antiport (periplasm)
   Zinc [cytosol] + H+ [periplasm] => H+ [cytosol] + Zinc [periplasm]
   Genes: WP_073591565.1 or WP_073594832.1 or WP_073596110.1